Organism: Gossypium hirsutum
Source: MapMan bin assignment (PLAZA 5.0)

Genes assigned to this bin (4):
Gohir.A08G137800 Gohir.A12G039800 Gohir.D08G159000 Gohir.D12G032600

MapMan bin: Cell wall organisation > sporopollenin > biosynthesis > hydroxyalkyl alpha-pyrone synthase
Identifier: 21.8.1.5
Parent bin: Cell wall organisation > sporopollenin > biosynthesis
